Organism: Camarhynchus parvulus. Proteins placed by automatic annotation (unreviewed entries).

Member: glycerone-phosphate O-acyltransferase (EC 2.3.1.42). Genes: ENSCPVG00000014427.2 (A0A8C3NE64)
  dihydroxyacetone phosphate + hexadecanoyl-CoA = 1-hexadecanoylglycerone 3-phosphate + CoA [RHEA:40715]
  dihydroxyacetone phosphate + an acyl-CoA = a 1-acylglycerone 3-phosphate + CoA [RHEA:17657]

Pathway: glycerophospholipid metabolism (membrane lipid metabolism) in Camarhynchus parvulus.
